RNA processing > pre-mRNA splicing > U12-type-intron-specific minor spliceosome > splicing factor (RBM48)
Sorghum bicolor, MapMan bin assignment (PLAZA 5.0)

Identifier: 16.2.4.4
Parent bin: RNA processing > pre-mRNA splicing > U12-type-intron-specific minor spliceosome

Genes assigned to this bin (1):
- LOC8085166 (RNA-binding protein 48)
